Reactions with no subsystem in Eremothecium sinecaudum (part 5 of 15)
Subsystem of ecModel_batch_curated (Yeast-Species-GEMs, ec_Eremothecium_sinecaudum_GEM), a genome-scale metabolic model of Eremothecium sinecaudum. It holds 2982 reactions and 502 genes.

937. draw_prot_A0A0X8HRB3
   49.4552 prot_pool -> prot_A0A0X8HRB3  (cytoplasm)
   Genes: PGK1 [A0A0X8HRB3_9SACH]

938. draw_prot_A0A0X8HRB5
   131.997 prot_pool -> prot_A0A0X8HRB5  (cytoplasm)
   Genes: NEO1 [A0A0X8HRB5_9SACH]

939. phosphatidyl-L-serine (1-16:0, 2-16:1) transport, ER membrane-Golgi membrane (No1)
   pmet_r_3813 [endoplasmic reticulum membrane] + 1.0288e-10 prot_A0A0X8HRB5 [cytoplasm] -> phosphatidyl-L-serine (1-16:0, 2-16:1) [Golgi membrane]
   Genes: NEO1 [A0A0X8HRB5_9SACH]

940. phosphatidyl-L-serine (1-16:0, 2-16:1) transport, ER membrane-Golgi membrane (reversible) (arm)
   phosphatidyl-L-serine (1-16:0, 2-16:1) -> pmet_r_3813_REV  (Golgi membrane)
   Genes: NEO1 [A0A0X8HRB5_9SACH] or DNF3 [A0A0X8HUL3_9SACH]

941. phosphatidyl-L-serine (1-16:0, 2-16:1) transport, ER membrane-Golgi membrane (reversible) (No1)
   1.0288e-10 prot_A0A0X8HRB5 [cytoplasm] + pmet_r_3813_REV [Golgi membrane] -> phosphatidyl-L-serine (1-16:0, 2-16:1) [endoplasmic reticulum membrane]
   Genes: NEO1 [A0A0X8HRB5_9SACH]

942. phosphatidyl-L-serine (1-16:0, 2-16:1) [endoplasmic reticulum membrane] SLIME rxn
   phosphatidyl-L-serine (1-16:0, 2-16:1) [endoplasmic reticulum membrane] -> 0.733964 phosphatidyl-L-serine backbone [endoplasmic reticulum membrane] + 0.256429 C16:0 chain [cytoplasm] + 0.254413 C16:1 chain [cytoplasm]

943. phosphatidyl-L-serine transport, ER membrane-cytoplasm
   phosphatidyl-L-serine backbone [endoplasmic reticulum membrane] -> phosphatidyl-L-serine backbone [cytoplasm]

944. phosphatidyl-L-serine transport, ER membrane-cytoplasm (reversible)
   phosphatidyl-L-serine backbone [cytoplasm] -> phosphatidyl-L-serine backbone [endoplasmic reticulum membrane]

945. phosphatidyl-L-serine (1-16:0, 2-16:1) transport, ER membrane-mitochondrial membrane
   phosphatidyl-L-serine (1-16:0, 2-16:1) [endoplasmic reticulum membrane] -> phosphatidyl-L-serine (1-16:0, 2-16:1) [mitochondrial membrane]

946. phosphatidyl-L-serine (1-16:0, 2-16:1) transport, ER membrane-mitochondrial membrane (reversible)
   phosphatidyl-L-serine (1-16:0, 2-16:1) [mitochondrial membrane] -> phosphatidyl-L-serine (1-16:0, 2-16:1) [endoplasmic reticulum membrane]

947. phosphatidyl-L-serine (1-16:0, 2-16:1) transport, ER membrane-vacuolar membrane
   phosphatidyl-L-serine (1-16:0, 2-16:1) [endoplasmic reticulum membrane] -> phosphatidyl-L-serine (1-16:0, 2-16:1) [vacuolar membrane]

948. phosphatidyl-L-serine (1-16:0, 2-16:1) transport, ER membrane-vacuolar membrane (reversible)
   phosphatidyl-L-serine (1-16:0, 2-16:1) [vacuolar membrane] -> phosphatidyl-L-serine (1-16:0, 2-16:1) [endoplasmic reticulum membrane]

949. phosphatidyl-L-serine (1-16:0, 2-16:1) transport, ER membrane-Golgi membrane (arm)
   phosphatidyl-L-serine (1-16:0, 2-16:1) -> pmet_r_3813  (endoplasmic reticulum membrane)
   Genes: NEO1 [A0A0X8HRB5_9SACH] or DNF3 [A0A0X8HUL3_9SACH]

950. phosphatidyl-L-serine (1-16:0, 2-16:1) transport, ER membrane-Golgi membrane (No2)
   pmet_r_3813 [endoplasmic reticulum membrane] + 1.0288e-10 prot_A0A0X8HUL3 [cytoplasm] -> phosphatidyl-L-serine (1-16:0, 2-16:1) [Golgi membrane]
   Genes: DNF3 [A0A0X8HUL3_9SACH]

951. phosphatidyl-L-serine (1-16:0, 2-16:1) transport, ER membrane-cell envelope (No1)
   phosphatidyl-L-serine (1-16:0, 2-16:1) [endoplasmic reticulum membrane] + 1.0288e-10 prot_A0A0X8HRB5 [cytoplasm] -> phosphatidyl-L-serine (1-16:0, 2-16:1) [cell envelope]
   Genes: NEO1 [A0A0X8HRB5_9SACH]

952. phosphatidyl-L-serine (1-16:0, 2-16:1) transport, ER membrane-cell envelope (reversible) (No1)
   phosphatidyl-L-serine (1-16:0, 2-16:1) [cell envelope] + 1.0288e-10 prot_A0A0X8HRB5 [cytoplasm] -> phosphatidyl-L-serine (1-16:0, 2-16:1) [endoplasmic reticulum membrane]
   Genes: NEO1 [A0A0X8HRB5_9SACH]

953. phosphatidyl-L-serine (1-16:0, 2-16:1) transport, ER membrane-Golgi membrane (reversible) (No2)
   1.0288e-10 prot_A0A0X8HUL3 [cytoplasm] + pmet_r_3813_REV [Golgi membrane] -> phosphatidyl-L-serine (1-16:0, 2-16:1) [endoplasmic reticulum membrane]
   Genes: DNF3 [A0A0X8HUL3_9SACH]

954. phosphatidyl-L-serine (1-16:1, 2-16:1) transport, ER membrane-Golgi membrane (No1)
   1.0288e-10 prot_A0A0X8HRB5 [cytoplasm] + pmet_r_3814 [endoplasmic reticulum membrane] -> phosphatidyl-L-serine (1-16:1, 2-16:1) [Golgi membrane]
   Genes: NEO1 [A0A0X8HRB5_9SACH]

955. phosphatidyl-L-serine (1-16:1, 2-16:1) transport, ER membrane-Golgi membrane (reversible) (arm)
   phosphatidyl-L-serine (1-16:1, 2-16:1) -> pmet_r_3814_REV  (Golgi membrane)
   Genes: NEO1 [A0A0X8HRB5_9SACH] or DNF3 [A0A0X8HUL3_9SACH]

956. phosphatidyl-L-serine (1-16:1, 2-16:1) transport, ER membrane-Golgi membrane (reversible) (No1)
   1.0288e-10 prot_A0A0X8HRB5 [cytoplasm] + pmet_r_3814_REV [Golgi membrane] -> phosphatidyl-L-serine (1-16:1, 2-16:1) [endoplasmic reticulum membrane]
   Genes: NEO1 [A0A0X8HRB5_9SACH]

957. phosphatidyl-L-serine (1-16:1, 2-16:1) [endoplasmic reticulum membrane] SLIME rxn
   phosphatidyl-L-serine (1-16:1, 2-16:1) [endoplasmic reticulum membrane] -> 0.731948 phosphatidyl-L-serine backbone [endoplasmic reticulum membrane] + 0.508826 C16:1 chain [cytoplasm]

958. phosphatidyl-L-serine (1-16:1, 2-16:1) transport, ER membrane-mitochondrial membrane
   phosphatidyl-L-serine (1-16:1, 2-16:1) [endoplasmic reticulum membrane] -> phosphatidyl-L-serine (1-16:1, 2-16:1) [mitochondrial membrane]

959. phosphatidyl-L-serine (1-16:1, 2-16:1) transport, ER membrane-mitochondrial membrane (reversible)
   phosphatidyl-L-serine (1-16:1, 2-16:1) [mitochondrial membrane] -> phosphatidyl-L-serine (1-16:1, 2-16:1) [endoplasmic reticulum membrane]

960. phosphatidyl-L-serine (1-16:1, 2-16:1) transport, ER membrane-vacuolar membrane
   phosphatidyl-L-serine (1-16:1, 2-16:1) [endoplasmic reticulum membrane] -> phosphatidyl-L-serine (1-16:1, 2-16:1) [vacuolar membrane]

961. phosphatidyl-L-serine (1-16:1, 2-16:1) transport, ER membrane-vacuolar membrane (reversible)
   phosphatidyl-L-serine (1-16:1, 2-16:1) [vacuolar membrane] -> phosphatidyl-L-serine (1-16:1, 2-16:1) [endoplasmic reticulum membrane]

962. phosphatidyl-L-serine (1-16:1, 2-16:1) transport, ER membrane-Golgi membrane (arm)
   phosphatidyl-L-serine (1-16:1, 2-16:1) -> pmet_r_3814  (endoplasmic reticulum membrane)
   Genes: NEO1 [A0A0X8HRB5_9SACH] or DNF3 [A0A0X8HUL3_9SACH]

963. phosphatidyl-L-serine (1-16:1, 2-16:1) transport, ER membrane-Golgi membrane (No2)
   1.0288e-10 prot_A0A0X8HUL3 [cytoplasm] + pmet_r_3814 [endoplasmic reticulum membrane] -> phosphatidyl-L-serine (1-16:1, 2-16:1) [Golgi membrane]
   Genes: DNF3 [A0A0X8HUL3_9SACH]

964. phosphatidyl-L-serine (1-16:1, 2-16:1) transport, ER membrane-cell envelope (No1)
   phosphatidyl-L-serine (1-16:1, 2-16:1) [endoplasmic reticulum membrane] + 1.0288e-10 prot_A0A0X8HRB5 [cytoplasm] -> phosphatidyl-L-serine (1-16:1, 2-16:1) [cell envelope]
   Genes: NEO1 [A0A0X8HRB5_9SACH]

965. phosphatidyl-L-serine (1-16:1, 2-16:1) transport, ER membrane-cell envelope (reversible) (No1)
   phosphatidyl-L-serine (1-16:1, 2-16:1) [cell envelope] + 1.0288e-10 prot_A0A0X8HRB5 [cytoplasm] -> phosphatidyl-L-serine (1-16:1, 2-16:1) [endoplasmic reticulum membrane]
   Genes: NEO1 [A0A0X8HRB5_9SACH]

966. phosphatidyl-L-serine (1-16:1, 2-16:1) transport, ER membrane-Golgi membrane (reversible) (No2)
   1.0288e-10 prot_A0A0X8HUL3 [cytoplasm] + pmet_r_3814_REV [Golgi membrane] -> phosphatidyl-L-serine (1-16:1, 2-16:1) [endoplasmic reticulum membrane]
   Genes: DNF3 [A0A0X8HUL3_9SACH]

967. phosphatidyl-L-serine (1-18:0, 2-16:1) transport, ER membrane-Golgi membrane (No1)
   1.0288e-10 prot_A0A0X8HRB5 [cytoplasm] + pmet_r_3815 [endoplasmic reticulum membrane] -> phosphatidyl-L-serine (1-18:0, 2-16:1) [Golgi membrane]
   Genes: NEO1 [A0A0X8HRB5_9SACH]

968. phosphatidyl-L-serine (1-18:0, 2-16:1) transport, ER membrane-Golgi membrane (reversible) (arm)
   phosphatidyl-L-serine (1-18:0, 2-16:1) -> pmet_r_3815_REV  (Golgi membrane)
   Genes: NEO1 [A0A0X8HRB5_9SACH] or DNF3 [A0A0X8HUL3_9SACH]

969. phosphatidyl-L-serine (1-18:0, 2-16:1) transport, ER membrane-Golgi membrane (reversible) (No1)
   1.0288e-10 prot_A0A0X8HRB5 [cytoplasm] + pmet_r_3815_REV [Golgi membrane] -> phosphatidyl-L-serine (1-18:0, 2-16:1) [endoplasmic reticulum membrane]
   Genes: NEO1 [A0A0X8HRB5_9SACH]

970. phosphatidyl-L-serine (1-18:0, 2-16:1) [endoplasmic reticulum membrane] SLIME rxn
   phosphatidyl-L-serine (1-18:0, 2-16:1) [endoplasmic reticulum membrane] -> 0.762018 phosphatidyl-L-serine backbone [endoplasmic reticulum membrane] + 0.254413 C16:1 chain [cytoplasm] + 0.284483 C18:0 chain [cytoplasm]

971. phosphatidyl-L-serine (1-18:0, 2-16:1) transport, ER membrane-mitochondrial membrane
   phosphatidyl-L-serine (1-18:0, 2-16:1) [endoplasmic reticulum membrane] -> phosphatidyl-L-serine (1-18:0, 2-16:1) [mitochondrial membrane]

972. phosphatidyl-L-serine (1-18:0, 2-16:1) transport, ER membrane-mitochondrial membrane (reversible)
   phosphatidyl-L-serine (1-18:0, 2-16:1) [mitochondrial membrane] -> phosphatidyl-L-serine (1-18:0, 2-16:1) [endoplasmic reticulum membrane]

973. phosphatidyl-L-serine (1-18:0, 2-16:1) transport, ER membrane-vacuolar membrane
   phosphatidyl-L-serine (1-18:0, 2-16:1) [endoplasmic reticulum membrane] -> phosphatidyl-L-serine (1-18:0, 2-16:1) [vacuolar membrane]

974. phosphatidyl-L-serine (1-18:0, 2-16:1) transport, ER membrane-vacuolar membrane (reversible)
   phosphatidyl-L-serine (1-18:0, 2-16:1) [vacuolar membrane] -> phosphatidyl-L-serine (1-18:0, 2-16:1) [endoplasmic reticulum membrane]

975. phosphatidyl-L-serine (1-18:0, 2-16:1) transport, ER membrane-Golgi membrane (arm)
   phosphatidyl-L-serine (1-18:0, 2-16:1) -> pmet_r_3815  (endoplasmic reticulum membrane)
   Genes: NEO1 [A0A0X8HRB5_9SACH] or DNF3 [A0A0X8HUL3_9SACH]

976. phosphatidyl-L-serine (1-18:0, 2-16:1) transport, ER membrane-Golgi membrane (No2)
   1.0288e-10 prot_A0A0X8HUL3 [cytoplasm] + pmet_r_3815 [endoplasmic reticulum membrane] -> phosphatidyl-L-serine (1-18:0, 2-16:1) [Golgi membrane]
   Genes: DNF3 [A0A0X8HUL3_9SACH]

977. phosphatidyl-L-serine (1-18:0, 2-16:1) transport, ER membrane-cell envelope (No1)
   phosphatidyl-L-serine (1-18:0, 2-16:1) [endoplasmic reticulum membrane] + 1.0288e-10 prot_A0A0X8HRB5 [cytoplasm] -> phosphatidyl-L-serine (1-18:0, 2-16:1) [cell envelope]
   Genes: NEO1 [A0A0X8HRB5_9SACH]

978. phosphatidyl-L-serine (1-18:0, 2-16:1) transport, ER membrane-cell envelope (reversible) (No1)
   phosphatidyl-L-serine (1-18:0, 2-16:1) [cell envelope] + 1.0288e-10 prot_A0A0X8HRB5 [cytoplasm] -> phosphatidyl-L-serine (1-18:0, 2-16:1) [endoplasmic reticulum membrane]
   Genes: NEO1 [A0A0X8HRB5_9SACH]

979. phosphatidyl-L-serine (1-18:0, 2-16:1) transport, ER membrane-Golgi membrane (reversible) (No2)
   1.0288e-10 prot_A0A0X8HUL3 [cytoplasm] + pmet_r_3815_REV [Golgi membrane] -> phosphatidyl-L-serine (1-18:0, 2-16:1) [endoplasmic reticulum membrane]
   Genes: DNF3 [A0A0X8HUL3_9SACH]

980. phosphatidyl-L-serine (1-18:1, 2-16:1) transport, ER membrane-Golgi membrane (No1)
   1.0288e-10 prot_A0A0X8HRB5 [cytoplasm] + pmet_r_3816 [endoplasmic reticulum membrane] -> phosphatidyl-L-serine (1-18:1, 2-16:1) [Golgi membrane]
   Genes: NEO1 [A0A0X8HRB5_9SACH]

981. phosphatidyl-L-serine (1-18:1, 2-16:1) transport, ER membrane-Golgi membrane (reversible) (arm)
   phosphatidyl-L-serine (1-18:1, 2-16:1) -> pmet_r_3816_REV  (Golgi membrane)
   Genes: NEO1 [A0A0X8HRB5_9SACH] or DNF3 [A0A0X8HUL3_9SACH]

982. phosphatidyl-L-serine (1-18:1, 2-16:1) transport, ER membrane-Golgi membrane (reversible) (No1)
   1.0288e-10 prot_A0A0X8HRB5 [cytoplasm] + pmet_r_3816_REV [Golgi membrane] -> phosphatidyl-L-serine (1-18:1, 2-16:1) [endoplasmic reticulum membrane]
   Genes: NEO1 [A0A0X8HRB5_9SACH]

983. phosphatidyl-L-serine (1-18:1, 2-16:1) [endoplasmic reticulum membrane] SLIME rxn
   phosphatidyl-L-serine (1-18:1, 2-16:1) [endoplasmic reticulum membrane] -> 0.760002 phosphatidyl-L-serine backbone [endoplasmic reticulum membrane] + 0.254413 C16:1 chain [cytoplasm] + 0.282467 C18:1 chain [cytoplasm]

984. phosphatidyl-L-serine (1-18:1, 2-16:1) transport, ER membrane-mitochondrial membrane
   phosphatidyl-L-serine (1-18:1, 2-16:1) [endoplasmic reticulum membrane] -> phosphatidyl-L-serine (1-18:1, 2-16:1) [mitochondrial membrane]

985. phosphatidyl-L-serine (1-18:1, 2-16:1) transport, ER membrane-mitochondrial membrane (reversible)
   phosphatidyl-L-serine (1-18:1, 2-16:1) [mitochondrial membrane] -> phosphatidyl-L-serine (1-18:1, 2-16:1) [endoplasmic reticulum membrane]

986. phosphatidyl-L-serine (1-18:1, 2-16:1) transport, ER membrane-vacuolar membrane
   phosphatidyl-L-serine (1-18:1, 2-16:1) [endoplasmic reticulum membrane] -> phosphatidyl-L-serine (1-18:1, 2-16:1) [vacuolar membrane]

987. phosphatidyl-L-serine (1-18:1, 2-16:1) transport, ER membrane-vacuolar membrane (reversible)
   phosphatidyl-L-serine (1-18:1, 2-16:1) [vacuolar membrane] -> phosphatidyl-L-serine (1-18:1, 2-16:1) [endoplasmic reticulum membrane]

988. phosphatidyl-L-serine (1-18:1, 2-16:1) transport, ER membrane-Golgi membrane (arm)
   phosphatidyl-L-serine (1-18:1, 2-16:1) -> pmet_r_3816  (endoplasmic reticulum membrane)
   Genes: NEO1 [A0A0X8HRB5_9SACH] or DNF3 [A0A0X8HUL3_9SACH]

989. phosphatidyl-L-serine (1-18:1, 2-16:1) transport, ER membrane-Golgi membrane (No2)
   1.0288e-10 prot_A0A0X8HUL3 [cytoplasm] + pmet_r_3816 [endoplasmic reticulum membrane] -> phosphatidyl-L-serine (1-18:1, 2-16:1) [Golgi membrane]
   Genes: DNF3 [A0A0X8HUL3_9SACH]

990. phosphatidyl-L-serine (1-18:1, 2-16:1) transport, ER membrane-cell envelope (No1)
   phosphatidyl-L-serine (1-18:1, 2-16:1) [endoplasmic reticulum membrane] + 1.0288e-10 prot_A0A0X8HRB5 [cytoplasm] -> phosphatidyl-L-serine (1-18:1, 2-16:1) [cell envelope]
   Genes: NEO1 [A0A0X8HRB5_9SACH]

991. phosphatidyl-L-serine (1-18:1, 2-16:1) transport, ER membrane-cell envelope (reversible) (No1)
   phosphatidyl-L-serine (1-18:1, 2-16:1) [cell envelope] + 1.0288e-10 prot_A0A0X8HRB5 [cytoplasm] -> phosphatidyl-L-serine (1-18:1, 2-16:1) [endoplasmic reticulum membrane]
   Genes: NEO1 [A0A0X8HRB5_9SACH]

992. phosphatidyl-L-serine (1-18:1, 2-16:1) transport, ER membrane-Golgi membrane (reversible) (No2)
   1.0288e-10 prot_A0A0X8HUL3 [cytoplasm] + pmet_r_3816_REV [Golgi membrane] -> phosphatidyl-L-serine (1-18:1, 2-16:1) [endoplasmic reticulum membrane]
   Genes: DNF3 [A0A0X8HUL3_9SACH]

993. phosphatidyl-L-serine (1-16:0, 2-18:1) transport, ER membrane-Golgi membrane (No1)
   1.0288e-10 prot_A0A0X8HRB5 [cytoplasm] + pmet_r_3817 [endoplasmic reticulum membrane] -> phosphatidyl-L-serine (1-16:0, 2-18:1) [Golgi membrane]
   Genes: NEO1 [A0A0X8HRB5_9SACH]

994. phosphatidyl-L-serine (1-16:0, 2-18:1) transport, ER membrane-Golgi membrane (reversible) (arm)
   phosphatidyl-L-serine (1-16:0, 2-18:1) -> pmet_r_3817_REV  (Golgi membrane)
   Genes: NEO1 [A0A0X8HRB5_9SACH] or DNF3 [A0A0X8HUL3_9SACH]

995. phosphatidyl-L-serine (1-16:0, 2-18:1) transport, ER membrane-Golgi membrane (reversible) (No1)
   1.0288e-10 prot_A0A0X8HRB5 [cytoplasm] + pmet_r_3817_REV [Golgi membrane] -> phosphatidyl-L-serine (1-16:0, 2-18:1) [endoplasmic reticulum membrane]
   Genes: NEO1 [A0A0X8HRB5_9SACH]

996. phosphatidyl-L-serine (1-16:0, 2-18:1) [endoplasmic reticulum membrane] SLIME rxn
   phosphatidyl-L-serine (1-16:0, 2-18:1) [endoplasmic reticulum membrane] -> 0.762018 phosphatidyl-L-serine backbone [endoplasmic reticulum membrane] + 0.256429 C16:0 chain [cytoplasm] + 0.282467 C18:1 chain [cytoplasm]

997. phosphatidyl-L-serine (1-16:0, 2-18:1) transport, ER membrane-mitochondrial membrane
   phosphatidyl-L-serine (1-16:0, 2-18:1) [endoplasmic reticulum membrane] -> phosphatidyl-L-serine (1-16:0, 2-18:1) [mitochondrial membrane]

998. phosphatidyl-L-serine (1-16:0, 2-18:1) transport, ER membrane-mitochondrial membrane (reversible)
   phosphatidyl-L-serine (1-16:0, 2-18:1) [mitochondrial membrane] -> phosphatidyl-L-serine (1-16:0, 2-18:1) [endoplasmic reticulum membrane]

999. phosphatidyl-L-serine (1-16:0, 2-18:1) transport, ER membrane-vacuolar membrane
   phosphatidyl-L-serine (1-16:0, 2-18:1) [endoplasmic reticulum membrane] -> phosphatidyl-L-serine (1-16:0, 2-18:1) [vacuolar membrane]

1000. phosphatidyl-L-serine (1-16:0, 2-18:1) transport, ER membrane-vacuolar membrane (reversible)
   phosphatidyl-L-serine (1-16:0, 2-18:1) [vacuolar membrane] -> phosphatidyl-L-serine (1-16:0, 2-18:1) [endoplasmic reticulum membrane]

1001. phosphatidyl-L-serine (1-16:0, 2-18:1) transport, ER membrane-Golgi membrane (arm)
   phosphatidyl-L-serine (1-16:0, 2-18:1) -> pmet_r_3817  (endoplasmic reticulum membrane)
   Genes: NEO1 [A0A0X8HRB5_9SACH] or DNF3 [A0A0X8HUL3_9SACH]

1002. phosphatidyl-L-serine (1-16:0, 2-18:1) transport, ER membrane-Golgi membrane (No2)
   1.0288e-10 prot_A0A0X8HUL3 [cytoplasm] + pmet_r_3817 [endoplasmic reticulum membrane] -> phosphatidyl-L-serine (1-16:0, 2-18:1) [Golgi membrane]
   Genes: DNF3 [A0A0X8HUL3_9SACH]

1003. phosphatidyl-L-serine (1-16:0, 2-18:1) transport, ER membrane-cell envelope (No1)
   phosphatidyl-L-serine (1-16:0, 2-18:1) [endoplasmic reticulum membrane] + 1.0288e-10 prot_A0A0X8HRB5 [cytoplasm] -> phosphatidyl-L-serine (1-16:0, 2-18:1) [cell envelope]
   Genes: NEO1 [A0A0X8HRB5_9SACH]

1004. phosphatidyl-L-serine (1-16:0, 2-18:1) transport, ER membrane-cell envelope (reversible) (No1)
   phosphatidyl-L-serine (1-16:0, 2-18:1) [cell envelope] + 1.0288e-10 prot_A0A0X8HRB5 [cytoplasm] -> phosphatidyl-L-serine (1-16:0, 2-18:1) [endoplasmic reticulum membrane]
   Genes: NEO1 [A0A0X8HRB5_9SACH]

1005. phosphatidyl-L-serine (1-16:0, 2-18:1) transport, ER membrane-Golgi membrane (reversible) (No2)
   1.0288e-10 prot_A0A0X8HUL3 [cytoplasm] + pmet_r_3817_REV [Golgi membrane] -> phosphatidyl-L-serine (1-16:0, 2-18:1) [endoplasmic reticulum membrane]
   Genes: DNF3 [A0A0X8HUL3_9SACH]

1006. phosphatidyl-L-serine (1-16:1, 2-18:1) transport, ER membrane-Golgi membrane (No1)
   1.0288e-10 prot_A0A0X8HRB5 [cytoplasm] + pmet_r_3818 [endoplasmic reticulum membrane] -> phosphatidyl-L-serine (1-16:1, 2-18:1) [Golgi membrane]
   Genes: NEO1 [A0A0X8HRB5_9SACH]

1007. phosphatidyl-L-serine (1-16:1, 2-18:1) transport, ER membrane-Golgi membrane (reversible) (arm)
   phosphatidyl-L-serine (1-16:1, 2-18:1) -> pmet_r_3818_REV  (Golgi membrane)
   Genes: NEO1 [A0A0X8HRB5_9SACH] or DNF3 [A0A0X8HUL3_9SACH]

1008. phosphatidyl-L-serine (1-16:1, 2-18:1) transport, ER membrane-Golgi membrane (reversible) (No1)
   1.0288e-10 prot_A0A0X8HRB5 [cytoplasm] + pmet_r_3818_REV [Golgi membrane] -> phosphatidyl-L-serine (1-16:1, 2-18:1) [endoplasmic reticulum membrane]
   Genes: NEO1 [A0A0X8HRB5_9SACH]

1009. phosphatidyl-L-serine (1-16:1, 2-18:1) [endoplasmic reticulum membrane] SLIME rxn
   phosphatidyl-L-serine (1-16:1, 2-18:1) [endoplasmic reticulum membrane] -> 0.760002 phosphatidyl-L-serine backbone [endoplasmic reticulum membrane] + 0.254413 C16:1 chain [cytoplasm] + 0.282467 C18:1 chain [cytoplasm]

1010. phosphatidyl-L-serine (1-16:1, 2-18:1) transport, ER membrane-mitochondrial membrane
   phosphatidyl-L-serine (1-16:1, 2-18:1) [endoplasmic reticulum membrane] -> phosphatidyl-L-serine (1-16:1, 2-18:1) [mitochondrial membrane]

1011. phosphatidyl-L-serine (1-16:1, 2-18:1) transport, ER membrane-mitochondrial membrane (reversible)
   phosphatidyl-L-serine (1-16:1, 2-18:1) [mitochondrial membrane] -> phosphatidyl-L-serine (1-16:1, 2-18:1) [endoplasmic reticulum membrane]

1012. phosphatidyl-L-serine (1-16:1, 2-18:1) transport, ER membrane-vacuolar membrane
   phosphatidyl-L-serine (1-16:1, 2-18:1) [endoplasmic reticulum membrane] -> phosphatidyl-L-serine (1-16:1, 2-18:1) [vacuolar membrane]

1013. phosphatidyl-L-serine (1-16:1, 2-18:1) transport, ER membrane-vacuolar membrane (reversible)
   phosphatidyl-L-serine (1-16:1, 2-18:1) [vacuolar membrane] -> phosphatidyl-L-serine (1-16:1, 2-18:1) [endoplasmic reticulum membrane]

1014. phosphatidyl-L-serine (1-16:1, 2-18:1) transport, ER membrane-Golgi membrane (arm)
   phosphatidyl-L-serine (1-16:1, 2-18:1) -> pmet_r_3818  (endoplasmic reticulum membrane)
   Genes: NEO1 [A0A0X8HRB5_9SACH] or DNF3 [A0A0X8HUL3_9SACH]

1015. phosphatidyl-L-serine (1-16:1, 2-18:1) transport, ER membrane-Golgi membrane (No2)
   1.0288e-10 prot_A0A0X8HUL3 [cytoplasm] + pmet_r_3818 [endoplasmic reticulum membrane] -> phosphatidyl-L-serine (1-16:1, 2-18:1) [Golgi membrane]
   Genes: DNF3 [A0A0X8HUL3_9SACH]

1016. phosphatidyl-L-serine (1-16:1, 2-18:1) transport, ER membrane-cell envelope (No1)
   phosphatidyl-L-serine (1-16:1, 2-18:1) [endoplasmic reticulum membrane] + 1.0288e-10 prot_A0A0X8HRB5 [cytoplasm] -> phosphatidyl-L-serine (1-16:1, 2-18:1) [cell envelope]
   Genes: NEO1 [A0A0X8HRB5_9SACH]

1017. phosphatidyl-L-serine (1-16:1, 2-18:1) transport, ER membrane-cell envelope (reversible) (No1)
   phosphatidyl-L-serine (1-16:1, 2-18:1) [cell envelope] + 1.0288e-10 prot_A0A0X8HRB5 [cytoplasm] -> phosphatidyl-L-serine (1-16:1, 2-18:1) [endoplasmic reticulum membrane]
   Genes: NEO1 [A0A0X8HRB5_9SACH]

1018. phosphatidyl-L-serine (1-16:1, 2-18:1) transport, ER membrane-Golgi membrane (reversible) (No2)
   1.0288e-10 prot_A0A0X8HUL3 [cytoplasm] + pmet_r_3818_REV [Golgi membrane] -> phosphatidyl-L-serine (1-16:1, 2-18:1) [endoplasmic reticulum membrane]
   Genes: DNF3 [A0A0X8HUL3_9SACH]

1019. phosphatidyl-L-serine (1-18:0, 2-18:1) transport, ER membrane-Golgi membrane (No1)
   1.0288e-10 prot_A0A0X8HRB5 [cytoplasm] + pmet_r_3819 [endoplasmic reticulum membrane] -> phosphatidyl-L-serine (1-18:0, 2-18:1) [Golgi membrane]
   Genes: NEO1 [A0A0X8HRB5_9SACH]

1020. phosphatidyl-L-serine (1-18:0, 2-18:1) transport, ER membrane-Golgi membrane (reversible) (arm)
   phosphatidyl-L-serine (1-18:0, 2-18:1) -> pmet_r_3819_REV  (Golgi membrane)
   Genes: NEO1 [A0A0X8HRB5_9SACH] or DNF3 [A0A0X8HUL3_9SACH]

1021. phosphatidyl-L-serine (1-18:0, 2-18:1) transport, ER membrane-Golgi membrane (reversible) (No1)
   1.0288e-10 prot_A0A0X8HRB5 [cytoplasm] + pmet_r_3819_REV [Golgi membrane] -> phosphatidyl-L-serine (1-18:0, 2-18:1) [endoplasmic reticulum membrane]
   Genes: NEO1 [A0A0X8HRB5_9SACH]

1022. phosphatidyl-L-serine (1-18:0, 2-18:1) [endoplasmic reticulum membrane] SLIME rxn
   phosphatidyl-L-serine (1-18:0, 2-18:1) [endoplasmic reticulum membrane] -> 0.790072 phosphatidyl-L-serine backbone [endoplasmic reticulum membrane] + 0.284483 C18:0 chain [cytoplasm] + 0.282467 C18:1 chain [cytoplasm]

1023. phosphatidyl-L-serine (1-18:0, 2-18:1) transport, ER membrane-mitochondrial membrane
   phosphatidyl-L-serine (1-18:0, 2-18:1) [endoplasmic reticulum membrane] -> phosphatidyl-L-serine (1-18:0, 2-18:1) [mitochondrial membrane]

1024. phosphatidyl-L-serine (1-18:0, 2-18:1) transport, ER membrane-mitochondrial membrane (reversible)
   phosphatidyl-L-serine (1-18:0, 2-18:1) [mitochondrial membrane] -> phosphatidyl-L-serine (1-18:0, 2-18:1) [endoplasmic reticulum membrane]

1025. phosphatidyl-L-serine (1-18:0, 2-18:1) transport, ER membrane-vacuolar membrane
   phosphatidyl-L-serine (1-18:0, 2-18:1) [endoplasmic reticulum membrane] -> phosphatidyl-L-serine (1-18:0, 2-18:1) [vacuolar membrane]

1026. phosphatidyl-L-serine (1-18:0, 2-18:1) transport, ER membrane-vacuolar membrane (reversible)
   phosphatidyl-L-serine (1-18:0, 2-18:1) [vacuolar membrane] -> phosphatidyl-L-serine (1-18:0, 2-18:1) [endoplasmic reticulum membrane]

1027. phosphatidyl-L-serine (1-18:0, 2-18:1) transport, ER membrane-Golgi membrane (arm)
   phosphatidyl-L-serine (1-18:0, 2-18:1) -> pmet_r_3819  (endoplasmic reticulum membrane)
   Genes: NEO1 [A0A0X8HRB5_9SACH] or DNF3 [A0A0X8HUL3_9SACH]

1028. phosphatidyl-L-serine (1-18:0, 2-18:1) transport, ER membrane-Golgi membrane (No2)
   1.0288e-10 prot_A0A0X8HUL3 [cytoplasm] + pmet_r_3819 [endoplasmic reticulum membrane] -> phosphatidyl-L-serine (1-18:0, 2-18:1) [Golgi membrane]
   Genes: DNF3 [A0A0X8HUL3_9SACH]

1029. phosphatidyl-L-serine (1-18:0, 2-18:1) transport, ER membrane-cell envelope (No1)
   phosphatidyl-L-serine (1-18:0, 2-18:1) [endoplasmic reticulum membrane] + 1.0288e-10 prot_A0A0X8HRB5 [cytoplasm] -> phosphatidyl-L-serine (1-18:0, 2-18:1) [cell envelope]
   Genes: NEO1 [A0A0X8HRB5_9SACH]

1030. phosphatidyl-L-serine (1-18:0, 2-18:1) transport, ER membrane-cell envelope (reversible) (No1)
   phosphatidyl-L-serine (1-18:0, 2-18:1) [cell envelope] + 1.0288e-10 prot_A0A0X8HRB5 [cytoplasm] -> phosphatidyl-L-serine (1-18:0, 2-18:1) [endoplasmic reticulum membrane]
   Genes: NEO1 [A0A0X8HRB5_9SACH]

1031. phosphatidyl-L-serine (1-18:0, 2-18:1) transport, ER membrane-Golgi membrane (reversible) (No2)
   1.0288e-10 prot_A0A0X8HUL3 [cytoplasm] + pmet_r_3819_REV [Golgi membrane] -> phosphatidyl-L-serine (1-18:0, 2-18:1) [endoplasmic reticulum membrane]
   Genes: DNF3 [A0A0X8HUL3_9SACH]

1032. phosphatidyl-L-serine (1-18:1, 2-18:1) transport, ER membrane-Golgi membrane (No1)
   1.0288e-10 prot_A0A0X8HRB5 [cytoplasm] + pmet_r_3820 [endoplasmic reticulum membrane] -> phosphatidyl-L-serine (1-18:1, 2-18:1) [Golgi membrane]
   Genes: NEO1 [A0A0X8HRB5_9SACH]

1033. phosphatidyl-L-serine (1-18:1, 2-18:1) transport, ER membrane-Golgi membrane (reversible) (arm)
   phosphatidyl-L-serine (1-18:1, 2-18:1) -> pmet_r_3820_REV  (Golgi membrane)
   Genes: NEO1 [A0A0X8HRB5_9SACH] or DNF3 [A0A0X8HUL3_9SACH]

1034. phosphatidyl-L-serine (1-18:1, 2-18:1) transport, ER membrane-Golgi membrane (reversible) (No1)
   1.0288e-10 prot_A0A0X8HRB5 [cytoplasm] + pmet_r_3820_REV [Golgi membrane] -> phosphatidyl-L-serine (1-18:1, 2-18:1) [endoplasmic reticulum membrane]
   Genes: NEO1 [A0A0X8HRB5_9SACH]

1035. phosphatidyl-L-serine (1-18:1, 2-18:1) [endoplasmic reticulum membrane] SLIME rxn
   phosphatidyl-L-serine (1-18:1, 2-18:1) [endoplasmic reticulum membrane] -> 0.788056 phosphatidyl-L-serine backbone [endoplasmic reticulum membrane] + 0.564934 C18:1 chain [cytoplasm]

1036. phosphatidyl-L-serine (1-18:1, 2-18:1) transport, ER membrane-mitochondrial membrane
   phosphatidyl-L-serine (1-18:1, 2-18:1) [endoplasmic reticulum membrane] -> phosphatidyl-L-serine (1-18:1, 2-18:1) [mitochondrial membrane]

1037. phosphatidyl-L-serine (1-18:1, 2-18:1) transport, ER membrane-mitochondrial membrane (reversible)
   phosphatidyl-L-serine (1-18:1, 2-18:1) [mitochondrial membrane] -> phosphatidyl-L-serine (1-18:1, 2-18:1) [endoplasmic reticulum membrane]

1038. phosphatidyl-L-serine (1-18:1, 2-18:1) transport, ER membrane-vacuolar membrane
   phosphatidyl-L-serine (1-18:1, 2-18:1) [endoplasmic reticulum membrane] -> phosphatidyl-L-serine (1-18:1, 2-18:1) [vacuolar membrane]

1039. phosphatidyl-L-serine (1-18:1, 2-18:1) transport, ER membrane-vacuolar membrane (reversible)
   phosphatidyl-L-serine (1-18:1, 2-18:1) [vacuolar membrane] -> phosphatidyl-L-serine (1-18:1, 2-18:1) [endoplasmic reticulum membrane]

1040. phosphatidyl-L-serine (1-18:1, 2-18:1) transport, ER membrane-Golgi membrane (arm)
   phosphatidyl-L-serine (1-18:1, 2-18:1) -> pmet_r_3820  (endoplasmic reticulum membrane)
   Genes: NEO1 [A0A0X8HRB5_9SACH] or DNF3 [A0A0X8HUL3_9SACH]

1041. phosphatidyl-L-serine (1-18:1, 2-18:1) transport, ER membrane-Golgi membrane (No2)
   1.0288e-10 prot_A0A0X8HUL3 [cytoplasm] + pmet_r_3820 [endoplasmic reticulum membrane] -> phosphatidyl-L-serine (1-18:1, 2-18:1) [Golgi membrane]
   Genes: DNF3 [A0A0X8HUL3_9SACH]

1042. phosphatidyl-L-serine (1-18:1, 2-18:1) transport, ER membrane-cell envelope (No1)
   phosphatidyl-L-serine (1-18:1, 2-18:1) [endoplasmic reticulum membrane] + 1.0288e-10 prot_A0A0X8HRB5 [cytoplasm] -> phosphatidyl-L-serine (1-18:1, 2-18:1) [cell envelope]
   Genes: NEO1 [A0A0X8HRB5_9SACH]

1043. phosphatidyl-L-serine (1-18:1, 2-18:1) transport, ER membrane-cell envelope (reversible) (No1)
   phosphatidyl-L-serine (1-18:1, 2-18:1) [cell envelope] + 1.0288e-10 prot_A0A0X8HRB5 [cytoplasm] -> phosphatidyl-L-serine (1-18:1, 2-18:1) [endoplasmic reticulum membrane]
   Genes: NEO1 [A0A0X8HRB5_9SACH]

1044. phosphatidyl-L-serine (1-18:1, 2-18:1) transport, ER membrane-Golgi membrane (reversible) (No2)
   1.0288e-10 prot_A0A0X8HUL3 [cytoplasm] + pmet_r_3820_REV [Golgi membrane] -> phosphatidyl-L-serine (1-18:1, 2-18:1) [endoplasmic reticulum membrane]
   Genes: DNF3 [A0A0X8HUL3_9SACH]

1045. draw_prot_A0A0X8HRB7
   58.9303 prot_pool -> prot_A0A0X8HRB7  (cytoplasm)
   Genes: HOM3 [A0A0X8HRB7_9SACH]

1046. draw_prot_A0A0X8HRE4
   46.917 prot_pool -> prot_A0A0X8HRE4  (cytoplasm)
   Genes: IDP1 [A0A0X8HRE4_9SACH]

1047. draw_prot_A0A0X8HRH7
   55.1734 prot_pool -> prot_A0A0X8HRH7  (cytoplasm)
   Genes: ALE1 [A0A0X8HRH7_9SACH]

1048. draw_prot_A0A0X8HRI4
   18.4016 prot_pool -> prot_A0A0X8HRI4  (cytoplasm)
   Genes: DDP1 [A0A0X8HRI4_9SACH]

1049. 4PP-IP5 depyrophosphorylation to IP6 (No2)
   pmet_r_0073 + 7.3099e-06 prot_A0A0X8HRI4 -> 2 H+ + myo-inositol hexakisphosphate + phosphate  (cytoplasm)
   Genes: DDP1 [A0A0X8HRI4_9SACH]

1050. inositol hexakisphosphate transport
   myo-inositol hexakisphosphate [cytoplasm] -> myo-inositol hexakisphosphate [nucleus]

1051. inositol hexakisphosphate transport (reversible)
   myo-inositol hexakisphosphate [nucleus] -> myo-inositol hexakisphosphate [cytoplasm]

1052. myo-inositol phosphate transport via diffusion (extracellular to periplasm) (reversible)
   myo-inositol hexakisphosphate [cytoplasm] -> myo-inositol hexakisphosphate [extracellular]

1053. myo-inositol phosphate transport via diffusion (extracellular to periplasm)
   myo-inositol hexakisphosphate [extracellular] -> myo-inositol hexakisphosphate [cytoplasm]

1054. 4PP-IP5 depyrophosphorylation to IP6 (reversible) (arm)
   2 H+ + myo-inositol hexakisphosphate + phosphate -> pmet_r_0073_REV  (cytoplasm)
   Genes: VIP1 [A0A109UYQ5_9SACH] or DDP1 [A0A0X8HRI4_9SACH]

1055. 4PP-IP5 depyrophosphorylation to IP6 (reversible) (No1)
   7.3099e-06 prot_A0A109UYQ5 + pmet_r_0073_REV -> 4-diphospho-1D-myo-inositol pentakisphosphate + H2O  (cytoplasm)
   Genes: VIP1 [A0A109UYQ5_9SACH]

1056. 4PP-IP5 depyrophosphorylation to IP6 (arm)
   4-diphospho-1D-myo-inositol pentakisphosphate + H2O -> pmet_r_0073  (cytoplasm)
   Genes: VIP1 [A0A109UYQ5_9SACH] or DDP1 [A0A0X8HRI4_9SACH]

1057. 4PP-IP5 depyrophosphorylation to IP6 (No1)
   pmet_r_0073 + 7.3099e-06 prot_A0A109UYQ5 -> 2 H+ + myo-inositol hexakisphosphate + phosphate  (cytoplasm)
   Genes: VIP1 [A0A109UYQ5_9SACH]

1058. 6PP-IP5 depyrophosphorylation to IP6 (reversible) (arm)
   2 H+ + myo-inositol hexakisphosphate + phosphate -> pmet_r_0092_REV  (cytoplasm)
   Genes: VIP1 [A0A109UYQ5_9SACH] or DDP1 [A0A0X8HRI4_9SACH]

1059. 6PP-IP5 depyrophosphorylation to IP6 (reversible) (No1)
   7.3099e-06 prot_A0A109UYQ5 + pmet_r_0092_REV -> 6-diphospho-1D-myo-inositol pentakisphosphate + H2O  (cytoplasm)
   Genes: VIP1 [A0A109UYQ5_9SACH]

1060. 6PP-IP5 depyrophosphorylation to IP6 (arm)
   6-diphospho-1D-myo-inositol pentakisphosphate + H2O -> pmet_r_0092  (cytoplasm)
   Genes: VIP1 [A0A109UYQ5_9SACH] or DDP1 [A0A0X8HRI4_9SACH]

1061. 6PP-IP5 depyrophosphorylation to IP6 (No1)
   7.3099e-06 prot_A0A109UYQ5 + pmet_r_0092 -> 2 H+ + myo-inositol hexakisphosphate + phosphate  (cytoplasm)
   Genes: VIP1 [A0A109UYQ5_9SACH]

1062. 6PP-IP5 depyrophosphorylation to IP6 (No2)
   7.3099e-06 prot_A0A0X8HRI4 + pmet_r_0092 -> 2 H+ + myo-inositol hexakisphosphate + phosphate  (cytoplasm)
   Genes: DDP1 [A0A0X8HRI4_9SACH]

1063. 6PP-IP5 depyrophosphorylation to IP6 (reversible) (No2)
   7.3099e-06 prot_A0A0X8HRI4 + pmet_r_0092_REV -> 6-diphospho-1D-myo-inositol pentakisphosphate + H2O  (cytoplasm)
   Genes: DDP1 [A0A0X8HRI4_9SACH]

1064. 4PP-IP5 depyrophosphorylation to IP6 (reversible) (No2)
   7.3099e-06 prot_A0A0X8HRI4 + pmet_r_0073_REV -> 4-diphospho-1D-myo-inositol pentakisphosphate + H2O  (cytoplasm)
   Genes: DDP1 [A0A0X8HRI4_9SACH]

1065. draw_prot_A0A0X8HRL3
   94.8271 prot_pool -> prot_A0A0X8HRL3  (cytoplasm)
   Genes: PLC1 [A0A0X8HRL3_9SACH]

1066. draw_prot_A0A0X8HRM1
   64.6244 prot_pool -> prot_A0A0X8HRM1  (cytoplasm)
   Genes: ALG6 [A0A0X8HRM1_9SACH]

1067. draw_prot_A0A0X8HRM4
   61.6855 prot_pool -> prot_A0A0X8HRM4  (cytoplasm)
   Genes: PCM1 [A0A0X8HRM4_9SACH]

1068. draw_prot_A0A0X8HRQ6
   87.9132 prot_pool -> prot_A0A0X8HRQ6  (cytoplasm)
   Genes: MNL2 [A0A0X8HRQ6_9SACH]

1069. draw_prot_A0A0X8HRS7
   53.3806 prot_pool -> prot_A0A0X8HRS7  (cytoplasm)
   Genes: LPD1 [A0A0X8HRS7_9SACH]

1070. draw_prot_A0A0X8HRV1
   45.0458 prot_pool -> prot_A0A0X8HRV1  (cytoplasm)
   Genes: LSC2 [A0A0X8HRV1_9SACH]

1071. draw_prot_A0A0X8HRW4
   34.7178 prot_pool -> prot_A0A0X8HRW4  (cytoplasm)
   Genes: AW171_hschr42190 [A0A0X8HRW4_9SACH]

1072. NADH:ferricytochrome-b5 oxidoreductase (No2)
   pmet_r_4196 [endoplasmic reticulum] + 2.5253e-07 prot_A0A0X8HRW4 [cytoplasm] -> H+ [endoplasmic reticulum] + NAD [endoplasmic reticulum] + 2 Ferrocytochrome b5 [endoplasmic reticulum]
   Genes: AW171_hschr42190 [A0A0X8HRW4_9SACH]

1073. NADH:ferricytochrome-b5 oxidoreductase (reversible) (arm)
   H+ + NAD + 2 Ferrocytochrome b5 -> pmet_r_4196_REV  (endoplasmic reticulum)
   Genes: CBR1 [A0A109UYL1_9SACH] or AW171_hschr42190 [A0A0X8HRW4_9SACH]

1074. NADH:ferricytochrome-b5 oxidoreductase (reversible) (No1)
   9.2593e-07 prot_A0A109UYL1 [cytoplasm] + pmet_r_4196_REV [endoplasmic reticulum] -> NADH [endoplasmic reticulum] + 2 Ferricytochrome b5 [endoplasmic reticulum]
   Genes: CBR1 [A0A109UYL1_9SACH]

1075. NADH:ferricytochrome-b5 oxidoreductase (arm)
   NADH + 2 Ferricytochrome b5 -> pmet_r_4196  (endoplasmic reticulum)
   Genes: CBR1 [A0A109UYL1_9SACH] or AW171_hschr42190 [A0A0X8HRW4_9SACH]

1076. NADH:ferricytochrome-b5 oxidoreductase (No1)
   pmet_r_4196 [endoplasmic reticulum] + 2.5253e-07 prot_A0A109UYL1 [cytoplasm] -> H+ [endoplasmic reticulum] + NAD [endoplasmic reticulum] + 2 Ferrocytochrome b5 [endoplasmic reticulum]
   Genes: CBR1 [A0A109UYL1_9SACH]

1077. NADH:ferricytochrome-b5 oxidoreductase (reversible) (No2)
   9.2593e-07 prot_A0A0X8HRW4 [cytoplasm] + pmet_r_4196_REV [endoplasmic reticulum] -> NADH [endoplasmic reticulum] + 2 Ferricytochrome b5 [endoplasmic reticulum]
   Genes: AW171_hschr42190 [A0A0X8HRW4_9SACH]

1078. NADH-cytochrome b5 reductase 1 (EC 1.6.2.2) (Microsomal cytochrome b reductase) (P35) (No3)
   2.5253e-07 prot_A0A0X8HRW4 [cytoplasm] + pmet_r_4197 [mitochondrion] -> H+ [mitochondrion] + NAD [mitochondrion] + 2 Ferrocytochrome b5 [mitochondrion]
   Genes: AW171_hschr42190 [A0A0X8HRW4_9SACH]

1079. NADH-cytochrome b5 reductase 1 (EC 1.6.2.2) (Microsomal cytochrome b reductase) (P35) (reversible) (arm)
   H+ + NAD + 2 Ferrocytochrome b5 -> pmet_r_4197_REV  (mitochondrion)
   Genes: CBR1 [A0A109UYL1_9SACH] or MCR1 [A0A0X8HWE9_9SACH] or AW171_hschr42190 [A0A0X8HRW4_9SACH]

1080. NADH-cytochrome b5 reductase 1 (EC 1.6.2.2) (Microsomal cytochrome b reductase) (P35) (reversible) (No1)
   9.2593e-07 prot_A0A109UYL1 [cytoplasm] + pmet_r_4197_REV [mitochondrion] -> NADH [mitochondrion] + 2 Ferricytochrome b5 [mitochondrion]
   Genes: CBR1 [A0A109UYL1_9SACH]

1081. NADH-cytochrome b5 reductase 1 (EC 1.6.2.2) (Microsomal cytochrome b reductase) (P35) (arm)
   NADH + 2 Ferricytochrome b5 -> pmet_r_4197  (mitochondrion)
   Genes: CBR1 [A0A109UYL1_9SACH] or MCR1 [A0A0X8HWE9_9SACH] or AW171_hschr42190 [A0A0X8HRW4_9SACH]

1082. NADH-cytochrome b5 reductase 1 (EC 1.6.2.2) (Microsomal cytochrome b reductase) (P35) (No1)
   2.5253e-07 prot_A0A109UYL1 [cytoplasm] + pmet_r_4197 [mitochondrion] -> H+ [mitochondrion] + NAD [mitochondrion] + 2 Ferrocytochrome b5 [mitochondrion]
   Genes: CBR1 [A0A109UYL1_9SACH]

1083. NADH-cytochrome b5 reductase 1 (EC 1.6.2.2) (Microsomal cytochrome b reductase) (P35) (No2)
   pmet_r_4197 [mitochondrion] + 2.5253e-07 prot_A0A0X8HWE9 [cytoplasm] -> H+ [mitochondrion] + NAD [mitochondrion] + 2 Ferrocytochrome b5 [mitochondrion]
   Genes: MCR1 [A0A0X8HWE9_9SACH]

1084. NADH-cytochrome b5 reductase 1 (EC 1.6.2.2) (Microsomal cytochrome b reductase) (P35) (reversible) (No2)
   9.2593e-07 prot_A0A0X8HWE9 [cytoplasm] + pmet_r_4197_REV [mitochondrion] -> NADH [mitochondrion] + 2 Ferricytochrome b5 [mitochondrion]
   Genes: MCR1 [A0A0X8HWE9_9SACH]

1085. NADH-cytochrome b5 reductase 1 (EC 1.6.2.2) (Microsomal cytochrome b reductase) (P35) (reversible) (No3)
   9.2593e-07 prot_A0A0X8HRW4 [cytoplasm] + pmet_r_4197_REV [mitochondrion] -> NADH [mitochondrion] + 2 Ferricytochrome b5 [mitochondrion]
   Genes: AW171_hschr42190 [A0A0X8HRW4_9SACH]

1086. draw_prot_A0A0X8HS07
   29.6202 prot_pool -> prot_A0A0X8HS07  (cytoplasm)
   Genes: DPM1 [A0A0X8HS07_9SACH]

1087. draw_prot_A0A0X8HS27
   46.4185 prot_pool -> prot_A0A0X8HS27  (cytoplasm)
   Genes: MAP2 [A0A0X8HS27_9SACH]

1088. draw_prot_A0A0X8HS93
   35.5074 prot_pool -> prot_A0A0X8HS93  (cytoplasm)
   Genes: MDH1 [A0A0X8HS93_9SACH]

1089. draw_prot_A0A0X8HSA9
   33.4353 prot_pool -> prot_A0A0X8HSA9  (cytoplasm)
   Genes: CYC3 [A0A0X8HSA9_9SACH]

1090. Cytochrome c apocytochrome-c-lyase (No1)
   pmet_r_4152 [mitochondrion] + 4.1459e-08 prot_A0A0X8HSA9 [cytoplasm] -> ferroheme b [mitochondrion] + Apocytochrome c [mitochondrion]
   Genes: CYC3 [A0A0X8HSA9_9SACH]

1091. Cytochrome c apocytochrome-c-lyase (reversible) (arm)
   ferroheme b + Apocytochrome c -> pmet_r_4152_REV  (mitochondrion)
   Genes: CYC3 [A0A0X8HSA9_9SACH] or CYT2 [A0A0X8HSZ5_9SACH]

1092. Cytochrome c apocytochrome-c-lyase (reversible) (No1)
   4.1459e-08 prot_A0A0X8HSA9 [cytoplasm] + pmet_r_4152_REV [mitochondrion] -> Cytochrome c [mitochondrion]
   Genes: CYC3 [A0A0X8HSA9_9SACH]

1093. Cytochrome c apocytochrome-c-lyase (arm)
   Cytochrome c -> pmet_r_4152  (mitochondrion)
   Genes: CYC3 [A0A0X8HSA9_9SACH] or CYT2 [A0A0X8HSZ5_9SACH]

1094. Cytochrome c apocytochrome-c-lyase (No2)
   pmet_r_4152 [mitochondrion] + 4.1459e-08 prot_A0A0X8HSZ5 [cytoplasm] -> ferroheme b [mitochondrion] + Apocytochrome c [mitochondrion]
   Genes: CYT2 [A0A0X8HSZ5_9SACH]

1095. Cytochrome c apocytochrome-c-lyase (reversible) (No2)
   4.1459e-08 prot_A0A0X8HSZ5 [cytoplasm] + pmet_r_4152_REV [mitochondrion] -> Cytochrome c [mitochondrion]
   Genes: CYT2 [A0A0X8HSZ5_9SACH]

1096. draw_prot_A0A0X8HSC9
   59.6961 prot_pool -> prot_A0A0X8HSC9  (cytoplasm)
   Genes: ERG11 [A0A0X8HSC9_9SACH]